L-arginine biosynthesis in Mariprofundus aestuarium

Class: Amino-acid biosynthesis. Proteins placed by automatic annotation (unreviewed entries).

Sub-pathway: N(2)-acetyl-L-ornithine from L-glutamate
Step 1 of 4: amino-acid N-acetyltransferase (EC 2.3.1.1); glutamate N-acetyltransferase (EC 2.3.1.35). Genes: argJ (Ga0123461_2401, A0A2K8L0H0)
  L-glutamate + acetyl-CoA = N-acetyl-L-glutamate + CoA + H(+) [RHEA:24292]
  N(2)-acetyl-L-ornithine + L-glutamate = N-acetyl-L-glutamate + L-ornithine [RHEA:15349]
Step 2 of 4: acetylglutamate kinase (EC 2.7.2.8). Genes: argB (Ga0123461_1401, A0A2K8KXX5)
  N-acetyl-L-glutamate + ATP = N-acetyl-L-glutamyl 5-phosphate + ADP [RHEA:14629]
Step 3 of 4: N-acetyl-gamma-glutamyl-phosphate reductase (EC 1.2.1.38). Genes: argC (Ga0123461_1824, A0A2K8KZ26)
  N-acetyl-L-glutamate 5-semialdehyde + phosphate + NADP(+) = N-acetyl-L-glutamyl 5-phosphate + NADPH + H(+) [RHEA:21588]
Step 4 of 4: acetylornithine transaminase (EC 2.6.1.11). Genes: argD (Ga0123461_2437, A0A2K8L982)
  N(2)-acetyl-L-ornithine + 2-oxoglutarate = N-acetyl-L-glutamate 5-semialdehyde + L-glutamate [RHEA:18049]

Sub-pathway: carbamoyl phosphate from bicarbonate
Step 1 of 1: carbamoyl-phosphate synthase (glutamine-hydrolyzing) (EC 6.3.5.5). Genes: carA (Ga0123461_1726, A0A2K8L1P4)
  hydrogencarbonate + L-glutamine + 2 ATP + H2O = carbamoyl phosphate + L-glutamate + 2 ADP + phosphate + 2 H(+) [RHEA:18633]
  L-glutamine + H2O = L-glutamate + NH4(+) [RHEA:15889]
Step 1 of 1: carbamoyl-phosphate synthase (glutamine-hydrolyzing) (EC 6.3.5.5); carbamoyl-phosphate synthase (ammonia) (EC 6.3.4.16). Genes: carB (Ga0123461_1463, A0A2K8KY41)
  hydrogencarbonate + L-glutamine + 2 ATP + H2O = carbamoyl phosphate + L-glutamate + 2 ADP + phosphate + 2 H(+) [RHEA:18633]
  hydrogencarbonate + NH4(+) + 2 ATP = carbamoyl phosphate + 2 ADP + phosphate + 2 H(+) [RHEA:18029]

Sub-pathway: L-arginine from L-ornithine and carbamoyl phosphate
Step 2 of 3: argininosuccinate synthase (EC 6.3.4.5). Genes: argG (Ga0123461_2435, A0A2K8L7B6)
  L-citrulline + L-aspartate + ATP = 2-(N(omega)-L-arginino)succinate + AMP + diphosphate + H(+) [RHEA:10932]
Step 3 of 3: argininosuccinate lyase (EC 4.3.2.1). Genes: argH (Ga0123461_0247, A0A2K8KXV9)
  2-(N(omega)-L-arginino)succinate = fumarate + L-arginine [RHEA:24020]
